Pathway: beta-Lactam resistance - Sediminicurvatus halobius
KEGG pathway shai01501
Organism: Sediminicurvatus halobius (Prokaryotes > Bacteria > other Gammaproteobacteria > Sediminicurvatus)
The steps and any description are KEGG's general ones. This genome's genes are matched to them by orthology.
Class: Human Diseases > Drug resistance: antimicrobial

The beta-lactam antibiotics are the most widely used group of antibiotics, which exert their effect by interfering with the structural crosslinking of peptidoglycans in bacterial cell walls. Over the past decades, a rapid increase in the number of beta-lactam-resistant clinical isolates is observed. Bacterial resistance to beta-lactam antibiotics can be achieved by any of the following strategies: producing inactivating enzymes called beta-lactamases, altering the beta-lactam targets of penicillin-binding proteins (PBPs), reducing transport of beta-lactams into the periplasmic space via changes in porins, and using the mechanisms for exclusion of beta-lactams by way of efflux pumps. Resistance may result from intrinsic properties of organisms, through gene mutations, and through plasmid- and transposon-specified genes.

Interactions and regulation (reference wiring, genes placed by orthology)
- Key: -> activation, -| inhibition, => induced expression, =| repressed expression, --- binding, -+- dissociation, ..> indirect effect, -/- lost interaction, ... state change.
- beta-Lactam antibiotics -| LMH63_01445 [mrcA]; mrdA; LMH63_04275 [ftsI]; the complex of LMH63_11025 [acrB]/LMH63_16070 [acrB] + LMH63_11030 [acrA]/LMH63_16065 [acrA] + LMH63_01005 [tolC]
- beta-Lactam antibiotics -> LMH63_16790 [ampG] (indirect effect)
- LMH63_16790 [ampG] -> nagZ (indirect effect)

Genes
- LMH63_16790: AmpG family muropeptide MFS transporter [K08218]
- nagZ (LMH63_12220): beta-N-acetylhexosaminidase [K01207; EC 3.2.1.52]
- LMH63_11030: efflux RND transporter periplasmic adaptor subunit [K03585]
- LMH63_16065: efflux RND transporter periplasmic adaptor subunit [K03585]
- LMH63_11025: efflux RND transporter permease subunit [K18138]
- LMH63_16070: efflux RND transporter permease subunit [K18138]
- LMH63_01005: TolC family outer membrane protein [K12340]
- LMH63_01445: penicillin-binding protein 1A [K05366; EC 2.4.99.28, 3.4.16.4]
- mrdA (LMH63_03940): penicillin-binding protein 2 [K05515; EC 3.4.16.4]
- LMH63_04275: penicillin-binding protein 2 [K03587; EC 3.4.16.4]
